Pathway: Thiamine metabolism - Kroppenstedtia pulmonis
KEGG pathway kpul00730
Organism: Kroppenstedtia pulmonis (Prokaryotes > Bacteria > Bacilli > Kroppenstedtia)
Projected from a reference pathway through KEGG orthologs, so not all of it need apply to this organism.
Only part of this genome's gene assignments is listed here.
Class: Metabolism > Metabolism of cofactors and vitamins

Thiamine salvage pathway, HMP/HET => TMP (module M00899, complete in this genome):
1) 5-(2-Hydroxyethyl)-4-methylthiazole => 4-Methyl-5-(2-phosphooxyethyl)thiazole. ATP + 5-(2-Hydroxyethyl)-4-methylthiazole <=> ADP + 4-Methyl-5-(2-phosphooxyethyl)thiazole (R04448, EC 2.7.1.50). Catalysed by hydroxyethylthiazole kinase: thiM (GXN76_13135).
2) New starting compound: 4-Amino-5-hydroxymethyl-2-methylpyrimidine => 4-Amino-2-methyl-5-(phosphooxymethyl)pyrimidine. ATP + 4-Amino-5-hydroxymethyl-2-methylpyrimidine <=> ADP + 4-Amino-2-methyl-5-(phosphooxymethyl)pyrimidine (R03471, EC 2.7.1.49). Catalysed by hydroxymethylpyrimidine/phosphomethylpyrimidine kinase: thiD (GXN76_05635).
3) 4-Amino-2-methyl-5-(phosphooxymethyl)pyrimidine => 4-Amino-5-hydroxymethyl-2-methylpyrimidine diphosphate. ATP + 4-Amino-2-methyl-5-(phosphooxymethyl)pyrimidine <=> ADP + 4-Amino-5-hydroxymethyl-2-methylpyrimidine diphosphate (R04509, EC 2.7.4.7). Catalysed by hydroxymethylpyrimidine/phosphomethylpyrimidine kinase: thiD.
4) 4-Amino-5-hydroxymethyl-2-methylpyrimidine diphosphate + 4-Methyl-5-(2-phosphooxyethyl)thiazole => Thiamin monophosphate. Reaction R03223.

Thiamine biosynthesis, archaea, AIR (+ NAD+) => TMP/TPP (module M00896, partly present):
1) Glycine + NAD+ => ADP-5-ethyl-4-methylthiazole-2-carboxylate. Reaction R12026.
2) ADP-5-ethyl-4-methylthiazole-2-carboxylate => 2-(2-Carboxy-4-methylthiazol-5-yl)ethyl phosphate. Reaction R10711.
3) New starting compound: Aminoimidazole ribotide => 4-Amino-2-methyl-5-(phosphooxymethyl)pyrimidine. Aminoimidazole ribotide + S-Adenosyl-L-methionine <=> 4-Amino-2-methyl-5-(phosphooxymethyl)pyrimidine + 5'-Deoxyadenosine + L-Methionine + Formate + CO (R03472, EC 4.1.99.17). Catalysed by phosphomethylpyrimidine synthase: thiC (GXN76_03130).
4) 4-Amino-2-methyl-5-(phosphooxymethyl)pyrimidine => 4-Amino-5-hydroxymethyl-2-methylpyrimidine diphosphate. Reaction R04509 (thiD), as in step 3 of module M00899.
5) 4-Amino-5-hydroxymethyl-2-methylpyrimidine diphosphate + 2-(2-Carboxy-4-methylthiazol-5-yl)ethyl phosphate => Thiamin monophosphate. Reaction R10712.
6) Thiamin monophosphate => Thiamin diphosphate. ATP + Thiamin monophosphate <=> ADP + Thiamin diphosphate (R00617, EC 2.7.4.16). Catalysed by thiamine-monophosphate kinase: thiL (GXN76_13770).

Further reactions:
  Adenylyl-[sulfur-carrier protein] => Thiocarboxy-[sulfur-carrier protein]. [Enzyme]-S-sulfanylcysteine + Adenylyl-[sulfur-carrier protein] + Reduced acceptor <=> AMP + Thiocarboxy-[sulfur-carrier protein] + [Enzyme]-cysteine + Acceptor (R07461, EC 2.8.1.4). Catalysed by tRNA uracil 4-sulfurtransferase: thiI (GXN76_10555).
  Thiamin monophosphate => Thiamine. Thiamin monophosphate + H2O <=> Thiamine + Orthophosphate (R02135, EC 3.1.3.100). Catalysed by ribosome biogenesis GTPase / thiamine phosphate phosphatase: rsgA (GXN76_09405).
  Thiamin diphosphate => Thiamin monophosphate. Thiamin diphosphate + H2O <=> Thiamin monophosphate + Orthophosphate (R00615, EC 3.6.1.-). Catalysed by ribosome biogenesis GTPase / thiamine phosphate phosphatase: rsgA.
  Thiamine => 4-Amino-5-hydroxymethyl-2-methylpyrimidine + 5-(2-Hydroxyethyl)-4-methylthiazole. Thiamine + H2O <=> 4-Amino-5-hydroxymethyl-2-methylpyrimidine + 5-(2-Hydroxyethyl)-4-methylthiazole + H+ (R02133, EC 3.5.99.2). Catalysed by thiaminase (transcriptional activator TenA): tenA (GXN76_06390).
  4-Amino-5-aminomethyl-2-methylpyrimidine => 4-Amino-5-hydroxymethyl-2-methylpyrimidine. 4-Amino-5-aminomethyl-2-methylpyrimidine + H2O <=> 4-Amino-5-hydroxymethyl-2-methylpyrimidine + Ammonia (R09993, EC 3.5.99.2). Catalysed by thiaminase (transcriptional activator TenA): tenA.
  D-Glyceraldehyde 3-phosphate + Pyruvate => 1-Deoxy-D-xylulose 5-phosphate. Pyruvate + D-Glyceraldehyde 3-phosphate <=> 1-Deoxy-D-xylulose 5-phosphate + CO2 (R05636, EC 2.2.1.7). Catalysed by 1-deoxy-D-xylulose-5-phosphate synthase: GXN76_06885.

Modules complete in this genome:
  Thiamine salvage pathway, HMP/HET => TMP (M00899)
